Organism: Arachis duranensis
Source: PlantRegMap
Method: promoter motif matches that lie in conserved elements or pass the FunTFBS conservation filter

Targets with a functional binding site (FunTFBS) (135):
Aradu.02MM2, Aradu.03MDB, Aradu.075C2, Aradu.09HBR, Aradu.0EG1Y, Aradu.0U5ND, Aradu.17F9I, Aradu.1Z7PM, Aradu.25NPV, Aradu.29WBI, Aradu.2AQ0S, Aradu.2CQ5F, Aradu.2DL3C, Aradu.2F4XL, Aradu.2T909, Aradu.2V69M, Aradu.3856H, Aradu.38JU0, Aradu.3N04M, Aradu.3SN8N, Aradu.3UM4X, Aradu.418KR, Aradu.42VIU, Aradu.43J56, Aradu.45G9P,
Aradu.4BX49, Aradu.4ET7S, Aradu.4HT0K, Aradu.543MU, Aradu.583N0, Aradu.5T28Z, Aradu.6L9TM, Aradu.6Z7EV, Aradu.75XZR, Aradu.76095, Aradu.7H2NF, Aradu.7N61Y, Aradu.7S7IW, Aradu.888CN, Aradu.8WP5Z, Aradu.934TY, Aradu.9645F, Aradu.AUP8N, Aradu.AW6NB, Aradu.B1KF0, Aradu.B4D3A, Aradu.B4YLF, Aradu.B8V9A, Aradu.BVL00, Aradu.C3HKT,
Aradu.C4L3X, Aradu.C64A0, Aradu.CJP01, Aradu.CVP8E, Aradu.D1LF1, Aradu.DQQ0U, Aradu.DUE48, Aradu.EA94B, Aradu.F4M5D, Aradu.F9LPP, Aradu.FB1UL, Aradu.FKL8T, Aradu.GM7SL, Aradu.H0LYU, Aradu.H56YA, Aradu.H6JMG, Aradu.J6XSM, Aradu.J7LHV, Aradu.JGE04, Aradu.JMD12, Aradu.JTV49, Aradu.K44IT, Aradu.KB518, Aradu.KUT09, Aradu.L542Q,
Aradu.L80D4, Aradu.M4V5T, Aradu.M8S2L, Aradu.M999T, Aradu.M9FCE, Aradu.M9FCY, Aradu.MEI7N, Aradu.MF1QL, Aradu.MV9YZ, Aradu.N0IRN, Aradu.N5Z06, Aradu.NI3KM, Aradu.P28BU, Aradu.P2C14, Aradu.PQ5FN, Aradu.Q5FHV, Aradu.QK77V, Aradu.R2B96, Aradu.R2K02, Aradu.R6NM7, Aradu.RA5XM, Aradu.RTF2M, Aradu.S8XWY, Aradu.SBU2D, Aradu.SIK94,
Aradu.SL2QQ, Aradu.T08NC, Aradu.T8NVI, Aradu.T9UI2, Aradu.TM4JI, Aradu.U6YR6, Aradu.U77H9, Aradu.UXN6T, Aradu.UY4FN, Aradu.VA2XQ, Aradu.VD3WH, Aradu.VHI16, Aradu.VRW76, Aradu.VV48V, Aradu.W3DTP, Aradu.WCG6B, Aradu.WPE6M, Aradu.WQ0IG, Aradu.X16AU, Aradu.X1W4U, Aradu.XI961, Aradu.XQF49, Aradu.Y6LUX, Aradu.Y876Y, Aradu.YAX06,
Aradu.YH8NY, Aradu.YSK4E, Aradu.YUC18, Aradu.YUY1S, Aradu.YY1U3, Aradu.YZH0U, Aradu.Z41UQ, Aradu.Z9QXU, Aradu.ZX8II, Aradu.ZY91A

Targets with a motif in a conserved element (376):
Aradu.14HR7, Aradu.L5Z6S, Aradu.V2F60, Aradu.RGQ6A, Aradu.6XT4Y, Aradu.GE4T4, Aradu.YIV0C, Aradu.H8JMX, Aradu.VJ0SY, Aradu.I5L62, Aradu.AX5BM, Aradu.G3ADH, Aradu.P9H52, Aradu.SL14E, Aradu.KR1YF, Aradu.V8I3A, Aradu.Z07JX, Aradu.ESU02, Aradu.B0DQA, Aradu.P431U, Aradu.LXL1K, Aradu.RC5C1, Aradu.7JU28, Aradu.C8AKW, Aradu.MN8BI,
Aradu.Z21S2, Aradu.XCN48, Aradu.058P4, Aradu.I7NYB, Aradu.K5XXN, Aradu.ZH7LL, Aradu.KY2PZ, Aradu.4G8YD, Aradu.QV0NG, Aradu.CAM8W, Aradu.JRF6F, Aradu.9SJ9X, Aradu.ZA91W, Aradu.RH99R, Aradu.6RY7W, Aradu.0Q088, Aradu.72WNN, Aradu.5RD5S, Aradu.89LRP, Aradu.SB00U, Aradu.FKD86, Aradu.S8FCR, Aradu.8Y4W7, Aradu.PEH3C, Aradu.RDQ06,
Aradu.U9IPR, Aradu.GLU13, Aradu.D77GP, Aradu.QVF0N, Aradu.IHD5E, Aradu.LE48F, Aradu.3FH81, Aradu.J77I5, Aradu.6A5G6, Aradu.FE74J, Aradu.5CR2H, Aradu.M1BLH, Aradu.V4MMR, Aradu.9GN4P, Aradu.5C49Z, Aradu.J62LJ, Aradu.IE2TT, Aradu.4N3MS, Aradu.J3G31, Aradu.X6FMF, Aradu.USI0I, Aradu.ZY67R, Aradu.4G24A, Aradu.R24NX, Aradu.265QA,
Aradu.RW91L, Aradu.BDJ3J, Aradu.PY08C, Aradu.MQK7K, Aradu.Z7D3Q, Aradu.GHK20, Aradu.M1252, Aradu.4T6T6, Aradu.GF6X9, Aradu.ZW925, Aradu.29IAA, Aradu.G22I6, Aradu.2C47B, Aradu.91SV9, Aradu.KQ2Q3, Aradu.3YJ2J, Aradu.L7ESN, Aradu.GS2C9, Aradu.KEG9Z, Aradu.V7UXH, Aradu.ZT6AS, Aradu.X62JF, Aradu.V3C05, Aradu.95TME, Aradu.920XA,
Aradu.ZZ1DA, Aradu.N1YRP, Aradu.MYS8G, Aradu.E70EA, Aradu.E7V4M, Aradu.T50NW, Aradu.HVU05, Aradu.2Q7VA, Aradu.YA6PI, Aradu.1NG5L, Aradu.CTE87, Aradu.2F17T, Aradu.60R4Z, Aradu.RZM6B, Aradu.G1U36, Aradu.QIZ46, Aradu.DLS5S, Aradu.KB1DP, Aradu.E09D3, Aradu.S69YP, Aradu.YN8EI, Aradu.25R1T, Aradu.D9L3J, Aradu.0D1LJ, Aradu.M66BW,
Aradu.90KXK, Aradu.E9V4C, Aradu.RL2B3, Aradu.43Z01, Aradu.MT561, Aradu.QAV82, Aradu.S156I, Aradu.AA1T2, Aradu.NKK1T, Aradu.0V7ZE, Aradu.Q4JCR, Aradu.V67TA, Aradu.LLA7U, Aradu.DD097, Aradu.F9182, Aradu.0KI78, Aradu.B353U, Aradu.A6ZR4, Aradu.NUY55, Aradu.91M2N, Aradu.J5RA5, Aradu.8G4YR, Aradu.U0FIP, Aradu.LF7M7, Aradu.ABF0E,
Aradu.KE4QA, Aradu.Q1CYX, Aradu.RRR8S, Aradu.ZC0QI, Aradu.ZNS07, Aradu.WA7AN, Aradu.U22U9, Aradu.UEM5G, Aradu.8QL8W, Aradu.2P8HG, Aradu.M3Y4T, Aradu.KAS7C, Aradu.D3WBN, Aradu.RHE82, Aradu.FR1WN, Aradu.W2R6P, Aradu.2L1YZ, Aradu.GBR6V, Aradu.HK886, Aradu.9F0UY, Aradu.2597P, Aradu.A7RL9, Aradu.88HTG, Aradu.UD253, Aradu.M9E5N,
Aradu.SA5PM, Aradu.ZD40P, Aradu.6D9LS, Aradu.W3NUX, Aradu.NG7DJ, Aradu.KBD84, Aradu.Y328N, Aradu.PYL30, Aradu.C14VV, Aradu.CUQ8J, Aradu.455QS, Aradu.TJ08A, Aradu.2P39R, Aradu.0L9GE, Aradu.X9SEL, Aradu.JKC5A, Aradu.TXI2C, Aradu.YTL0F, Aradu.KX502, Aradu.CW6HR, Aradu.XPZ1I, Aradu.0GQ4V, Aradu.P4HDF, Aradu.Z9RFX, Aradu.59RNH,
Aradu.PRW75, Aradu.D7H96, Aradu.8T9YS, Aradu.FRD61, Aradu.P3PDP, Aradu.FG6KZ, Aradu.6PP4L, Aradu.NVB9V, Aradu.JF94C, Aradu.3QF67, Aradu.JB0HE, Aradu.VN4G1, Aradu.Y681G, Aradu.YPV42, Aradu.KY78Q, Aradu.V1XA0, Aradu.C4XJQ, Aradu.TG0NZ, Aradu.L8V4X, Aradu.Y933B, Aradu.XUN74, Aradu.DJ62L, Aradu.80EYC, Aradu.Z4DIZ, Aradu.F1JZ5,
Aradu.PXZ8J, Aradu.SAM0J, Aradu.LK1UG, Aradu.Z6PX5, Aradu.KIU7A, Aradu.U8C21, Aradu.6G88G, Aradu.MW4MQ, Aradu.U0NY5, Aradu.SLM5J, Aradu.LMD93, Aradu.WHM45, Aradu.8KW68, Aradu.JFW6W, Aradu.YAR4M, Aradu.G0JHP, Aradu.HE8A8, Aradu.ZB3GG, Aradu.L4EJ6, Aradu.T3VDH, Aradu.XVU7P, Aradu.LCM6X, Aradu.LP9ZI, Aradu.NSL0R, Aradu.05WJ3,
Aradu.2Z71Q, Aradu.WED0E, Aradu.NXB91, Aradu.LBL22, Aradu.47FME, Aradu.4IC4Q, Aradu.GWQ57, Aradu.Z6I4Q, Aradu.A5CS4, Aradu.Y1F2J, Aradu.1F1FD, Aradu.Q7TCS, Aradu.B7KG4, Aradu.BR6GB, Aradu.B3V7U, Aradu.G27H3, Aradu.D8LW2, Aradu.FXP12, Aradu.DQR3M, Aradu.ZAK9S, Aradu.3L1J2, Aradu.H8L2E, Aradu.ZM93S, Aradu.IF8ID, Aradu.K70HA,
Aradu.JR4KW, Aradu.AIW9R, Aradu.L2DEN, Aradu.03HGK, Aradu.QIR0Y, Aradu.SA2KN, Aradu.3H0BN, Aradu.84KC0, Aradu.9MT7M, Aradu.Q14EI, Aradu.LSK5Q, Aradu.EHR9Q, Aradu.Y017B, Aradu.G4IUP, Aradu.ZQ118, Aradu.TB0L3, Aradu.YQ9M6, Aradu.TM1EU, Aradu.718MJ, Aradu.ETS8A, Aradu.9PF9H, Aradu.286YF, Aradu.G8H5M, Aradu.KF6LM, Aradu.FYC2C,
Aradu.LV8K4, Aradu.Z561G, Aradu.S1HAS, Aradu.92MYK, Aradu.TA7RE, Aradu.78GKR, Aradu.71SKG, Aradu.DPF9Q, Aradu.7VN3M, Aradu.A8RS9, Aradu.963L7, Aradu.6M9LZ, Aradu.ZFX0Z, Aradu.G7446, Aradu.D4WQD, Aradu.FV4M9, Aradu.M9J7Q, Aradu.K8V1Y, Aradu.BM68M, Aradu.61ZNR, Aradu.YH413, Aradu.QN5ZJ, Aradu.U5CVT, Aradu.H6ZW2, Aradu.C474I,
Aradu.1F737, Aradu.C5YVP, Aradu.F40D1, Aradu.WJN5K, Aradu.749Z1, Aradu.X4EEU, Aradu.PEG2Q, Aradu.AKB12, Aradu.F7E8U, Aradu.L1J51, Aradu.V7EH0, Aradu.V0JK3, Aradu.3H48I, Aradu.ZPB6A, Aradu.542S7, Aradu.B0A4N, Aradu.Q5DZL, Aradu.3N07P, Aradu.43K0P, Aradu.1DI8R, Aradu.DF9NC, Aradu.9I2RZ, Aradu.FJ2EW, Aradu.ZUG9I, Aradu.F3F0R,
Aradu.H3AX1, Aradu.K0SUT, Aradu.MI3UP, Aradu.LTA3C, Aradu.X2T4X, Aradu.HAC4B, Aradu.UIM5T, Aradu.X3GYY, Aradu.AS61L, Aradu.CH4M9, Aradu.RS3CA, Aradu.1DA21, Aradu.XD5SD, Aradu.EBC2Y, Aradu.1A3FB, Aradu.E1B1W, Aradu.6TJ7C, Aradu.QIJ36, Aradu.IS5YT, Aradu.859SE, Aradu.C1QNW, Aradu.YC3N7, Aradu.75JKD, Aradu.98L07, Aradu.V4LAJ,
Aradu.GAK12

Regulon: Aradu.4P1MR targets
